A KEGG organism pathway
Organism: Janibacter cremeus (Prokaryotes > Bacteria > Actinomycetota > Janibacter)
Derived from the reference map by orthology, which does not show that the pathway is active here.
Only part of this genome's gene assignments is listed here.

Genes:
  O9K63_12665: peptidylprolyl isomerase [K03767; EC 5.2.1.8]

Name of this pathway: Viral life cycle - HIV-1 - Janibacter cremeus
KEGG pathway jcr03250
Class: Genetic Information Processing > Information processing in viruses
